# Glutathione metabolism - Paraflavitalea soli
KEGG pathway pseg00480
Organism: Paraflavitalea soli (Prokaryotes > Bacteria > Bacteroidota > Paraflavitalea)
Projected from a reference pathway through KEGG orthologs, so not all of it need apply to this organism.
Class: Metabolism > Metabolism of other amino acids

[Reactions]
* L-Glutamate => gamma-L-Glutamyl-L-cysteine. ATP + L-Glutamate + L-Cysteine <=> ADP + Orthophosphate + gamma-L-Glutamyl-L-cysteine (R00894, EC 6.3.2.2). Catalysed by glutamate---cysteine ligase / carboxylate-amine ligase: D3H65_31810.
* 5-Oxoproline => L-Glutamate. ATP + 5-Oxoproline + 2 H2O <=> ADP + Orthophosphate + L-Glutamate (R00251, EC 3.5.2.9). Catalysed by 5-oxoprolinase (ATP-hydrolysing) subunit A: D3H65_11120.
* Glutathione => Glutathione disulfide. Hydrogen peroxide + 2 Glutathione <=> Glutathione disulfide + 2 H2O (R00274, EC 1.11.1.9). Catalysed by glutathione peroxidase: D3H65_20965, D3H65_21630, D3H65_10655, D3H65_04245.
* Glutathione => Cys-Gly + L-Glutamate. Glutathione + H2O <=> Cys-Gly + L-Glutamate (R00494, EC 3.4.19.13). Catalysed by gamma-glutamyltranspeptidase / glutathione hydrolase: ggt (D3H65_31845), D3H65_17285.
* Cys-Gly => Glycine + L-Cysteine. Cys-Gly + H2O <=> L-Cysteine + Glycine (R00899, EC 3.4.11.2). Catalysed by aminopeptidase N: D3H65_18595, D3H65_27440.
* Glutathione + L-Amino acid => (5-L-Glutamyl)-L-amino acid + Cys-Gly. Glutathione + L-Amino acid <=> Cys-Gly + (5-L-Glutamyl)-L-amino acid (R01262, EC 2.3.2.2). Catalysed by gamma-glutamyltranspeptidase / glutathione hydrolase: ggt, D3H65_17285.
* R-S-Glutathione => R-S-Cysteinylglycine + L-Glutamate. R-S-Glutathione + H2O <=> R-S-Cysteinylglycine + L-Glutamate (R03916, EC 2.3.2.2). Catalysed by gamma-glutamyltranspeptidase / glutathione hydrolase: ggt, D3H65_17285.
* R-S-Cysteinylglycine => S-Substituted L-cysteine + Glycine. R-S-Cysteinylglycine + H2O <=> S-Substituted L-cysteine + Glycine (R04951, EC 3.4.11.2). Catalysed by aminopeptidase N: D3H65_18595, D3H65_27440.
* NADP+ => NADPH. Isocitrate + NADP+ <=> 2-Oxoglutarate + CO2 + NADPH + H+ (R00267, EC 1.1.1.42). Catalysed by isocitrate dehydrogenase: D3H65_20045, D3H65_26230.
* NADP+ => NADPH. 6-Phospho-D-gluconate + NADP+ <=> D-Ribulose 5-phosphate + CO2 + NADPH + H+ (R01528, EC 1.1.1.44). Catalysed by 6-phosphogluconate dehydrogenase: D3H65_22230.
* NADP+ => NADPH. beta-D-Glucose 6-phosphate + NADP+ <=> D-Glucono-1,5-lactone 6-phosphate + NADPH + H+ (R02736, EC 1.1.1.363, 1.1.1.49). Catalysed by glucose-6-phosphate 1-dehydrogenase: D3H65_22235, zwf (D3H65_15490).
